RPS17: predicted functional interactions
Reactome functional interaction network. Organism: Homo sapiens.

- RPS17 has a predicted functional interaction (classifier score) with AATF (0.89), ABCE1 (0.95), BMS1 (0.89), DCAF13 (0.92), DDX3X (0.93), DHX37 (0.89), DIMT1 (0.89), DNTTIP2 (0.89), DRG1 (0.89), EIF1 (0.93), EIF2D (0.92), EIF5A (0.94), EMG1 (0.89), EXOSC10 (0.93), FBL (0.97), HEATR1 (0.89), IGF2BP3 (0.89), KRR1 (0.93), LYAR (0.89), MPHOSPH10 (0.89), NAT10 (0.93), NGDN (0.89), NOC4L (0.92), NOL11 (0.89), NOL6 (0.89), NOP2 (0.90), NOP56 (0.93), NOP58 (0.94), NPM1 (0.90), NSA2 (0.90), PA2G4 (0.89), PWP2 (0.95), RACK1 (1.00), RCL1 (0.89), RPL10L (0.99), RPL26L1 (1.00), RPL36AL (0.99), RPL39L (0.96), RPL3L (0.92), RPLP0P6 (0.98), RPS26P11 (0.95), RPS4Y2 (0.93), SERBP1 (0.94), SNU13 (0.89), TBL3 (0.95), TRMT112 (0.95), UTP14A (0.93), UTP15 (0.92), UTP20 (0.89), UTP3 (0.89), UTP6 (0.92), WDR43 (0.94).